Linear furanocoumarin biosynthesis

Organism: Fragaria vesca
Source: Plant Reactome R-FVE-1119353; GO: coumarin biosynthetic process (GO:0009805)

Inferred computationally, by protein orthology, from the curated rice pathway; names of forms and residue numbers follow that pathway's proteins.

Part of: Secondary metabolism

Steps:

Step 1: umbelliferone+dimethylallyl-PP->demethylsuberosin+diphosphate
umbelliferone + DMAPP → demethylsuberosin + PPi
Location: cytosol
Catalysed by: Prenyltransferase, prenyltransferase activity (EC 2.5.1)
Where:
  DMAPP = prenyl diphosphate
  Prenyltransferase = any of mrna00822.1-v1.0-hybrid, mrna00370.1-v1.0-hybrid

Genes (2): mrna00370.1-v1.0-hybrid, mrna00822.1-v1.0-hybrid